AGORA2 Schwartzia succinivorans DSM 10502: Urea cycle
Organism: Schwartzia succinivorans DSM 10502
6 reactions and 6 genes.

1. N-acetylglutamate synthase (ACGS), EC 2.3.1.1
   Acetyl-CoA + L-glutamate => N-acetyl-L-glutamate(2-) + CoA + H+  (cytosol)
   Genes: BUA83_RS02680 or BUA83_RS11790

2. N-acetyl-g-glutamyl-phosphate reductase (AGPR), EC 1.2.1.38
   2-acetamido-5-oxopentanoate + NADP+ + phosphate <=> N-acetyl-L-gamma-glutamyl phosphate(3-) + H+ + NADPH  (cytosol)
   Genes: BUA83_RS02675

3. L-Glutamate 5-Semialdehyde Dehydratase (Spontaneous) (G5SADs)
   L-Glutamate 5-semialdehyde => 1-Pyrroline-5-carboxylate + H2O + H+  (cytosol)

4. ornithine carbamoyltransferase (OCBT), EC 2.1.3.3
   Carbamoyl phosphate + Ornithine <=> L-citrulline + H+ + phosphate  (cytosol)
   Genes: BUA83_RS02695

5. Ornithine Decarboxylase (ORNDC), EC 4.1.1.17
   H+ + Ornithine => CO2 + Putrescine  (cytosol)
   Genes: BUA83_RS01230

6. Spermidine Synthase (SPMS), EC 2.5.1.16
   S-Adenosylmethioninamine + Putrescine => 5-Methylthioadenosine + H+ + Spermidine  (cytosol)
   Genes: BUA83_RS04850

Genes: BUA83_RS02680, BUA83_RS11790, BUA83_RS02675, BUA83_RS02695, BUA83_RS01230, BUA83_RS04850